phytochelatins biosynthesis

Organism: Brassica rapa FPsc
Source: Brapa_fpscCyc enzyme list, placed on PMN pathways by enzyme name (computationally predicted pathway/genome database)

Identifier: PWY-6745
Synonyms: biosynthesis of heavy metal-binding ligands
Pathway class: Detoxification
Evidence in the reference record: computational

Summary (from the reference record of this pathway):
Phytochelatins are oligomers of glutathione that function as metal chelators and are vital for heavy metal detoxification by organisms [PMID 19224399]. They are widely distributed among living organisms including fungi, algae, nematodes and higher plants. Phytochelatins are formed by the action of the enzyme phytochelatin synthase [PMID 21369921]. The enzyme mechanism has been studied in detail and it appears that the substrate is glutathione molecules with blocked thiol groups. Increase in the amount of heavy metals leads to glutathione being blocked, which in turn results in increased phytochelatin synthase activity in the cells [PMID 19067014, 19017114]. In higher plants the phytochelatins are transported to the vacuoles for the sequestering of metal ions away from proteins in the cytosol.

Reaction steps:
1. a phytochelatin + glutathione => a phytochelatin + glycine (EC 2.3.2.15; 2.3.2.15-RXN)
   enzyme: phytochelatin synthase, encoded by Brara.F03865, Brara.F03767, Brara.I01821, Brara.I05518, Brara.I01820, Brara.I00397, Brara.H01791, Brara.B02770, Brara.A00808, Brara.A00048, Brara.K00901, Brara.K00902, Brara.K00903

Genes (13): Brara.F03865, Brara.F03767, Brara.I01821, Brara.I05518, Brara.I01820, Brara.I00397, Brara.H01791, Brara.B02770, Brara.A00808, Brara.A00048, Brara.K00901, Brara.K00902, Brara.K00903
